Molybdopterin biosynthesis in Anoxybacteroides amylolyticum

Class: Cofactor biosynthesis. Proteins placed by automatic annotation (unreviewed entries).

Member: molybdopterin molybdotransferase (EC 2.10.1.1). Genes: GFC30_1122 (A0A160F119)
  adenylyl-molybdopterin + molybdate = Mo-molybdopterin + AMP + H(+) [RHEA:35047]
Member: GTP 3',8-cyclase (EC 4.1.99.22). Genes: moaA (GFC30_1120, A0A160F5N9)
  GTP + AH2 + S-adenosyl-L-methionine = (8S)-3',8-cyclo-7,8-dihydroguanosine 5'-triphosphate + 5'-deoxyadenosine + L-methionine + A + H(+) [RHEA:49576]
Member: cyclic pyranopterin monophosphate synthase (EC 4.6.1.17). Genes: moaC (GFC30_24, A0A160F1F7)
  (8S)-3',8-cyclo-7,8-dihydroguanosine 5'-triphosphate = cyclic pyranopterin phosphate + diphosphate [RHEA:49580]
Other members. Genes: moaD (GFC30_1125, A0A160F3Y6), moaB (GFC30_3074, A0A160F822)
